Pathway: Chloroalkane and chloroalkene degradation - Flammeovirga sp. MY04
KEGG pathway flm00625
Organism: Flammeovirga sp. MY04 (Prokaryotes > Bacteria > Bacteroidota > Flammeovirga)
Projected from a reference pathway through KEGG orthologs, so not all of it need apply to this organism.
Class: Metabolism > Xenobiotics biodegradation and metabolism

Reactions
- Chloroacetaldehyde => Chloroacetic acid. Chloroacetaldehyde + NAD+ + H2O <=> Chloroacetic acid + NADH + H+ (R05286, EC 1.2.1.3). Catalysed by aldehyde dehydrogenase (NAD+): MY04_1482, MY04_2374, MY04_3142.
- Chloroacetic acid => Glycolate. Chloroacetic acid + H2O <=> Glycolate + Hydrochloric acid (R05287, EC 3.8.1.2). Catalysed by 2-haloacid dehalogenase: MY04_2501.
- trans-3-Chloroallyl aldehyde => trans-3-Chloroacrylic acid. trans-3-Chloroallyl aldehyde + H2O <=> trans-3-Chloroacrylic acid + 2 H+ (R05237, EC 1.2.1.3). Catalysed by aldehyde dehydrogenase (NAD+): MY04_1482, MY04_2374, MY04_3142.
- cis-3-Chloroallyl aldehyde => cis-3-Chloroacrylic acid. cis-3-Chloroallyl aldehyde + H2O <=> cis-3-Chloroacrylic acid + 2 H+ (R05238, EC 1.2.1.3). Catalysed by aldehyde dehydrogenase (NAD+): MY04_1482, MY04_2374, MY04_3142.
